A KEGG organism pathway
Organism: Streptococcus nidrosiense (Prokaryotes > Bacteria > Bacilli > Streptococcus)
The steps and any description are KEGG's general ones. This genome's genes are matched to them by orthology.
Only part of this genome's gene assignments is listed here.

[Reactions]
* Pyruvate + Thiamin diphosphate => 2-(alpha-Hydroxyethyl)thiamine diphosphate. Pyruvate + Thiamin diphosphate <=> 2-(alpha-Hydroxyethyl)thiamine diphosphate + CO2 (R00014, EC 1.2.4.1). Catalysed by pyruvate dehydrogenase E1 component subunit alpha: AAFQ93_06565; pyruvate dehydrogenase E1 component subunit beta: AAFQ93_06560.
* 2-(alpha-Hydroxyethyl)thiamine diphosphate + Enzyme N6-(lipoyl)lysine <=> [Dihydrolipoyllysine-residue acetyltransferase] S-acetyldihydrolipoyllysine + Thiamin diphosphate (R03270, EC 1.2.4.1). Catalysed by pyruvate dehydrogenase E1 component subunit alpha: AAFQ93_06565; pyruvate dehydrogenase E1 component subunit beta: AAFQ93_06560.
* Enzyme N6-(dihydrolipoyl)lysine <=> Enzyme N6-(lipoyl)lysine. Enzyme N6-(dihydrolipoyl)lysine + NAD+ <=> Enzyme N6-(lipoyl)lysine + NADH + H+ (R07618, EC 1.8.1.4). Catalysed by dihydrolipoyl dehydrogenase: lpdA (AAFQ93_06550).
* Dihydrolipoylprotein <=> Lipoylprotein. Dihydrolipoylprotein + NAD+ <=> Lipoylprotein + NADH + H+ (R03815, EC 1.8.1.4). Catalysed by dihydrolipoyl dehydrogenase: lpdA.

This pathway is Lipoic acid metabolism - Streptococcus nidrosiense.
KEGG pathway snid00785
Class: Metabolism > Metabolism of cofactors and vitamins
